D-alanine biosynthesis in Pseudomonas fulva 12-X

Class: Amino-acid biosynthesis. Proteins placed by automatic annotation (unreviewed entries).

Sub-pathway: D-alanine from L-alanine
Step 1 of 1: alanine racemase (EC 5.1.1.1). Genes: Psefu_0711 (F6AK43)
  L-alanine = D-alanine [RHEA:20249]
